Isopentenyl diphosphate biosynthesis via DXP pathway in Leptospira dzoumogneensis

Class: Isoprenoid biosynthesis. Proteins placed by automatic annotation (unreviewed entries).

Sub-pathway: isopentenyl diphosphate from 1-deoxy-D-xylulose 5-phosphate
Step 1 of 6: 1-deoxy-D-xylulose-5-phosphate reductoisomerase (EC 1.1.1.267). Genes: dxr (EHR06_05740, A0A4Z1ANY1)
  2-C-methyl-D-erythritol 4-phosphate + NADP(+) = 1-deoxy-D-xylulose 5-phosphate + NADPH + H(+) [RHEA:13717]
Step 3 of 6: 4-(cytidine 5'-diphospho)-2-C-methyl-D-erythritol kinase (EC 2.7.1.148). Genes: ispE (EHR06_02580, A0A4Z1AFV2)
  4-CDP-2-C-methyl-D-erythritol + ATP = 4-CDP-2-C-methyl-D-erythritol 2-phosphate + ADP + H(+) [RHEA:18437]
Step 4 of 6: 2-C-methyl-D-erythritol 2,4-cyclodiphosphate synthase (EC 4.6.1.12). Genes: ispF (EHR06_03130, A0A4Z1AYU0)
  4-CDP-2-C-methyl-D-erythritol 2-phosphate = 2-C-methyl-D-erythritol 2,4-cyclic diphosphate + CMP [RHEA:23864]
Step 5 of 6: (E)-4-hydroxy-3-methylbut-2-enyl-diphosphate synthase (flavodoxin) (EC 1.17.7.3); (E)-4-hydroxy-3-methylbut-2-enyl-diphosphate synthase (ferredoxin) (EC 1.17.7.1). Genes: ispG (EHR06_17235, A0A4Z1AGF2)
  (2E)-4-hydroxy-3-methylbut-2-enyl diphosphate + oxidized [flavodoxin] + H2O + 2 H(+) = 2-C-methyl-D-erythritol 2,4-cyclic diphosphate + reduced [flavodoxin] [RHEA:43604]
  (2E)-4-hydroxy-3-methylbut-2-enyl diphosphate + 2 oxidized [2Fe-2S]-[ferredoxin] + H2O = 2-C-methyl-D-erythritol 2,4-cyclic diphosphate + 2 reduced [2Fe-2S]-[ferredoxin] + H(+) [RHEA:26119]
Step 6 of 6: 4-hydroxy-3-methylbut-2-enyl diphosphate reductase (EC 1.17.7.4). Genes: ispH (EHR06_13125, A0A4Z1ADA0)
  isopentenyl diphosphate + 2 oxidized [2Fe-2S]-[ferredoxin] + H2O = (2E)-4-hydroxy-3-methylbut-2-enyl diphosphate + 2 reduced [2Fe-2S]-[ferredoxin] + 2 H(+) [RHEA:24488]
  dimethylallyl diphosphate + 2 oxidized [2Fe-2S]-[ferredoxin] + H2O = (2E)-4-hydroxy-3-methylbut-2-enyl diphosphate + 2 reduced [2Fe-2S]-[ferredoxin] + 2 H(+) [RHEA:24825]
